Sulfur metabolism - Alicyclobacillus cycloheptanicus
KEGG pathway acyc00920
Organism: Alicyclobacillus cycloheptanicus (Prokaryotes > Bacteria > Bacilli > Alicyclobacillus)
Projected from a reference pathway through KEGG orthologs, so not all of it need apply to this organism.
Class: Metabolism > Energy metabolism

Sulfur is an essential element for life and the metabolism of organic sulfur compounds plays an important role in the global sulfur cycle. Sulfur occurs in various oxidation states ranging from +6 in sulfate to -2 in sulfide (H2S). Sulfate reduction can occur in both an energy consuming assimilatory pathway and an energy producing dissimilatory pathway. The assimilatory pathway, which is found in a wide range of organisms, produces reduced sulfur compounds for the biosynthesis of S-containing amino acids and does not lead to direct excretion of sulfide. In the dissimilatory pathway, which is restricted to obligatory anaerobic bacterial and archaeal lineages, sulfate (or sulfur) is the terminal electron acceptor of the respiratory chain producing large quantities of inorganic sulfide. Both pathways start from the activation of sulfate by reaction with ATP to form adenylyl sulfate (APS). In the assimilatory pathway APS is converted to 3'-phosphoadenylyl sulfate (PAPS) and then reduced to sulfite, and sulfite is further reduced to sulfide by the assimilatory sulfite reductase. In the dissimilatory pathway APS is directly reduced to sulfite, and sulfite is further reduced to sulfide by the dissimilatory sulfite reductase. The capacity for oxidation of sulfur is quite widespread among bacteria and archaea, comprising phototrophs and chemolithoautotrophs. The SOX (sulfur-oxidation) system is a well-known sulfur oxidation pathway and is found in both photosynthetic and non-photosynthetic sulfur-oxidizing bacteria. Green sulfur bacteria and purple sulfur bacteria carry out anoxygenic photosynthesis with reduced sulfur compounds such as sulfide and elemental sulfur, as well as thiosulfate (in some species with the SOX system), as the electron donor for photoautotrophic growth. In some chemolithoautotrophic sulfur oxidizers (such as Thiobacillus denitrificans), it has been suggested that dissimilatory sulfur reduction enzymes operate in the reverse direction, forming a sulfur oxidation pathway from sulfite to APS and then to sulfate.

Assimilatory sulfate reduction, sulfate => H2S (module M00176, complete in this genome):
1. Sulfate <=> Adenylyl sulfate. ATP + Sulfate <=> Diphosphate + Adenylyl sulfate (R00529, EC 2.7.7.4). Catalysed by sulfate adenylyltransferase: sat (JI721_08245).
2. Adenylyl sulfate => 3'-Phosphoadenylyl sulfate. ATP + Adenylyl sulfate <=> ADP + 3'-Phosphoadenylyl sulfate (R00509, EC 2.7.1.25). Catalysed by adenylylsulfate kinase: cysC (JI721_11340).
3. 3'-Phosphoadenylyl sulfate => Sulfite. Thioredoxin + 3'-Phosphoadenylyl sulfate <=> Thioredoxin disulfide + Sulfite + Adenosine 3',5'-bisphosphate (R02021, EC 1.8.4.8). Catalysed by phosphoadenosine phosphosulfate reductase: JI721_08240.
4. Sulfite <=> Hydrogen sulfide. Hydrogen sulfide + 6 Oxidized ferredoxin + 3 H2O <=> Sulfite + 6 Reduced ferredoxin + 6 H+ (R00859, EC 1.8.7.1). Catalysed by sulfite reductase (ferredoxin): JI721_08250.

Cysteine biosynthesis, serine => cysteine (module M00021, complete in this genome):
1. L-Serine => O-Acetyl-L-serine. L-Serine + Acetyl-CoA <=> O-Acetyl-L-serine + CoA (R00586, EC 2.3.1.30). Catalysed by serine O-acetyltransferase: JI721_03485.
2. O-Acetyl-L-serine + Hydrogen sulfide => L-Cysteine. O-Acetyl-L-serine + Hydrogen sulfide <=> L-Cysteine + Acetate (R00897, EC 2.5.1.47). Catalysed by cysteine synthase: cysK (JI721_03355), cysK (JI721_12685).

Further reactions:
  3'-Phosphoadenylyl sulfate => Adenylyl sulfate. 3'-Phosphoadenylyl sulfate + H2O <=> Adenylyl sulfate + Orthophosphate (R00508, EC 3.1.3.7). Catalysed by bifunctional oligoribonuclease and PAP phosphatase NrnA: JI721_00205.
  O-Succinyl-L-homoserine + Hydrogen sulfide => Succinate + L-Homocysteine. O-Succinyl-L-homoserine + Hydrogen sulfide <=> L-Homocysteine + Succinate (R01288, EC 2.5.1.48). Catalysed by cystathionine gamma-synthase: JI721_04430.
  Thiosulfate => Sulfite. Thiosulfate + Cyanide ion <=> Sulfite + Thiocyanate (R01931, EC 2.8.1.1). Catalysed by thiosulfate/3-mercaptopyruvate sulfurtransferase: JI721_09965.
  L-Homoserine => O-Succinyl-L-homoserine. Succinyl-CoA + L-Homoserine <=> CoA + O-Succinyl-L-homoserine (R01777, EC 2.3.1.46). Catalysed by homoserine O-acetyltransferase/O-succinyltransferase: JI721_10080.
  Alkanesulfonate => Sulfite. Alkanesulfonate + Reduced FMN + Oxygen <=> Aldehyde + FMN + Sulfite + H2O (R07210, EC 1.14.14.5). Catalysed by FMN reductase: JI721_06970, ssuE (JI721_08910); alkanesulfonate monooxygenase: ssuD (JI721_08895).
  Methanesulfonic acid => Sulfite. Methanesulfonic acid + Reduced FMN + Oxygen <=> FMN + Sulfite + H2O + Formaldehyde (R10206, EC 1.14.14.34, 1.14.14.5). Catalysed by FMN reductase: JI721_06970, ssuE; alkanesulfonate monooxygenase: ssuD.

Other genes on the map:
  JI721_08865: sulfate ABC transporter substrate-binding protein [K23163]
  cysT (JI721_08870): sulfate ABC transporter permease subunit CysT [K02046]
  JI721_08875: sulfate ABC transporter permease subunit [K02047]
  JI721_08880: ABC transporter ATP-binding protein [K02045; EC 7.3.2.3]
  JI721_09615: aliphatic sulfonate ABC transporter substrate-binding protein [K15551]
  JI721_09610: ABC transporter permease [K15552]
  JI721_08890: sulfonate ABC transporter substrate-binding protein [K15553]
  JI721_08900: ABC transporter permease subunit [K15554]
  JI721_06835: ABC transporter ATP-binding protein [K15555; EC 7.6.2.14]
  JI721_08905: ABC transporter ATP-binding protein [K15555; EC 7.6.2.14]
  JI721_09620: ABC transporter ATP-binding protein [K15555; EC 7.6.2.14]

Compounds on the reference map, across all species:
Acetate; Succinate; 3'-Phosphoadenylyl sulfate; Adenosine 3',5'-bisphosphate; Sulfate; L-Serine; Acetaldehyde; Sulfur; Sulfite; L-Cysteine; L-Homocysteine; Adenylyl sulfate; Taurine; L-Homoserine; Hydrogen sulfide; Thiosulfate; Methanethiol; Dimethyl sulfide; O-Acetyl-L-serine; O-Succinyl-L-homoserine; Trithionate; Tetrathionate; 2-(Methylthio)ethanesulfonate; S,S-Dimethyl-beta-propiothetin; 3-(Methylthio)propanoate; Dimethyl sulfone; Dimethyl sulfoxide; Methanesulfonic acid; Alkanesulfonate; S-Sulfanylglutathione; Polysulfide; 3-(Methylthio)propanoyl-CoA; 3-(Methylthio)acryloyl-CoA; Protein-trisulfide

Modules complete in this genome:
  Cysteine biosynthesis, serine => cysteine (M00021)
  Assimilatory sulfate reduction, sulfate => H2S (M00176)

Related pathways:
  Glycine, serine and threonine metabolism; Cysteine and methionine metabolism; Methane metabolism; Other carbon fixation pathways
